One carbon pool by folate - Streptomyces gobiensis
KEGG pathway sgob00670
Organism: Streptomyces gobiensis (Prokaryotes > Bacteria > Actinomycetota > Streptomyces)
Projected from a reference pathway through KEGG orthologs, so not all of it need apply to this organism.
Class: Metabolism > Metabolism of cofactors and vitamins

[Betaine biosynthesis, choline => betaine (module M00555, complete in this genome)]
1. Choline => Betaine aldehyde. Choline + Acceptor <=> Betaine aldehyde + Reduced acceptor (R01025, EC 1.1.99.1). Catalysed by choline dehydrogenase: betA (test1122_09260).
2. Betaine aldehyde => Betaine. Betaine aldehyde + NAD+ + H2O <=> Betaine + NADH + 2 H+ (R02565, EC 1.2.1.8). Catalysed by betaine-aldehyde dehydrogenase: test1122_09265, test1122_16970, test1122_20475, test1122_20550. Alternatively: Betaine aldehyde + NADP+ + H2O <=> Betaine + NADPH + 2 H+ (R02566, EC 1.2.1.8). Catalysed by betaine-aldehyde dehydrogenase: test1122_09265, test1122_16970, test1122_20475, test1122_20550.

[Cysteine biosynthesis, homocysteine + serine => cysteine (module M00338, complete in this genome)]
1. L-Serine + L-Homocysteine => L-Cystathionine. L-Serine + L-Homocysteine <=> L-Cystathionine + H2O (R01290, EC 4.2.1.22). Catalysed by cystathionine beta-synthase: test1122_08800.
2. L-Cystathionine => L-Cysteine. L-Cystathionine + H2O <=> L-Cysteine + Ammonia + 2-Oxobutanoate (R01001, EC 4.4.1.1). Catalysed by cystathionine gamma-lyase: test1122_12875.

[Methionine degradation (module M00035, partly present)]
1. L-Methionine => S-Adenosyl-L-methionine. Orthophosphate + Diphosphate + S-Adenosyl-L-methionine <=> ATP + L-Methionine + H2O (R00177, EC 2.5.1.6). Catalysed by S-adenosylmethionine synthetase: metK (test1122_00545).
2. S-Adenosyl-L-methionine => S-Adenosyl-L-homocysteine. Reaction R04858. No gene is listed for this step.
3. S-Adenosyl-L-homocysteine => L-Homocysteine. S-Adenosyl-L-homocysteine + H2O <=> Adenosine + L-Homocysteine (R00192, EC 3.13.2.1). Catalysed by adenosylhomocysteinase: ahcY (test1122_08495), ahcY (test1122_23040).
4. L-Serine + L-Homocysteine => L-Cystathionine. Reaction R01290 (test1122_08800), as in step 1 of module M00338.

[C1-unit interconversion, prokaryotes (module M00140, partly present)]
1. Tetrahydrofolate <=> 5,10-Methylenetetrahydrofolate. 5,10-Methylenetetrahydrofolate + Glycine + H2O <=> Tetrahydrofolate + L-Serine (R00945, EC 2.1.2.1). Catalysed by glycine hydroxymethyltransferase: test1122_19790, test1122_24430.
2. 5,10-Methylenetetrahydrofolate <=> 5,10-Methenyltetrahydrofolate. 5,10-Methylenetetrahydrofolate + NADP+ <=> 5,10-Methenyltetrahydrofolate + NADPH (R01220, EC 1.5.1.5). Catalysed by methylenetetrahydrofolate dehydrogenase (NADP+) / methenyltetrahydrofolate cyclohydrolase: test1122_16860.
3. 5,10-Methenyltetrahydrofolate <=> 10-Formyltetrahydrofolate. 5,10-Methenyltetrahydrofolate + H2O <=> 10-Formyltetrahydrofolate + H+ (R01655, EC 3.5.4.9). Catalysed by methylenetetrahydrofolate dehydrogenase (NADP+) / methenyltetrahydrofolate cyclohydrolase: test1122_16860.
4. 10-Formyltetrahydrofolate <=> Tetrahydrofolate. Reaction R00943. No gene is listed for this step.

[Further reactions]
Tetrahydrofolate + N,N-Dimethylglycine => 5,10-Methylenetetrahydrofolate + Sarcosine. N,N-Dimethylglycine + Tetrahydrofolate + Oxygen <=> Sarcosine + 5,10-Methylenetetrahydrofolate + Hydrogen peroxide (R01564, EC 1.5.3.10). Catalysed by dimethylglycine oxidase: test1122_25615.
5-Methyltetrahydrofolate <=> Tetrahydrofolate. 5-Methyltetrahydrofolate + L-Homocysteine <=> Tetrahydrofolate + L-Methionine (R00946, EC 2.1.1.13). Catalysed by 5-methyltetrahydrofolate--homocysteine methyltransferase: metH (test1122_01370).
Tetrahydrofolate <=> 5,10-Methylenetetrahydrofolate. [Protein]-S8-aminomethyldihydrolipoyllysine + Tetrahydrofolate <=> Dihydrolipoylprotein + 5,10-Methylenetetrahydrofolate + Ammonia (R04125, EC 2.1.2.10). Catalysed by glycine cleavage system T protein (aminomethyltransferase): gcvT (test1122_19800).
5,10-Methylenetetrahydrofolate <=> Tetrahydrofolate. 5,10-Methylenetetrahydrofolate + dUMP + NADPH + H+ <=> Tetrahydrofolate + dTMP + NADP+ (R06613, EC 2.1.1.148). Catalysed by thymidylate synthase (FAD): thyX (test1122_21065).
5,10-Methylenetetrahydrofolate => 5-Methyltetrahydrofolate. 5-Methyltetrahydrofolate + NAD+ <=> 5,10-Methylenetetrahydrofolate + NADH + H+ (R07168, EC 1.5.1.54). Catalysed by methylenetetrahydrofolate reductase (NADH): metF (test1122_03585).
5,10-Methenyltetrahydrofolate => Folinic acid. Folinic acid <=> 5,10-Methenyltetrahydrofolate + H2O (R02300, EC 2.1.2.10). Catalysed by glycine cleavage system T protein (aminomethyltransferase): gcvT.
Folinic acid => 5,10-Methenyltetrahydrofolate. ATP + Folinic acid + H+ <=> ADP + Orthophosphate + 5,10-Methenyltetrahydrofolate (R02301, EC 6.3.3.2). Catalysed by 5-formyltetrahydrofolate cyclo-ligase: test1122_09305.
5,10-Methenyltetrahydrofolate => Tetrahydrofolate. 5'-Phosphoribosylglycinamide + 5,10-Methenyltetrahydrofolate + H2O <=> 5'-Phosphoribosyl-N-formylglycinamide + Tetrahydrofolate (R04326, EC 2.1.2.2). Catalysed by phosphoribosylglycinamide formyltransferase 1: purN (test1122_16840).
10-Formyltetrahydrofolate => Tetrahydrofolate. 10-Formyltetrahydrofolate + H2O <=> Formate + Tetrahydrofolate (R00944, EC 3.5.1.10). Catalysed by formyltetrahydrofolate deformylase: purU (test1122_10090).
10-Formyltetrahydrofolate <=> Tetrahydrofolate. 10-Formyltetrahydrofolate + 5'-Phosphoribosylglycinamide <=> Tetrahydrofolate + 5'-Phosphoribosyl-N-formylglycinamide (R04325, EC 2.1.2.2). Catalysed by phosphoribosylglycinamide formyltransferase 1: purN.
10-Formyltetrahydrofolate <=> Tetrahydrofolate. 10-Formyltetrahydrofolate + 1-(5'-Phosphoribosyl)-5-amino-4-imidazolecarboxamide <=> Tetrahydrofolate + 1-(5'-Phosphoribosyl)-5-formamido-4-imidazolecarboxamide (R04560, EC 2.1.2.3). Catalysed by phosphoribosylaminoimidazolecarboxamide formyltransferase / IMP cyclohydrolase: purH (test1122_16845).
L-Homocysteine => L-Methionine. S-Methyl-L-methionine + L-Homocysteine <=> 2 L-Methionine (R11063, EC 2.1.1.10). Catalysed by homocysteine S-methyltransferase: mmuM (test1122_21825).

[Other genes on the map]
gcvP (test1122_25785): aminomethyl-transferring glycine dehydrogenase [K00281; EC 1.4.4.2]
lpdA (test1122_04030): dihydrolipoyl dehydrogenase [K00382; EC 1.8.1.4]
gcvH (test1122_19795): glycine cleavage system protein GcvH [K02437]

[Modules complete in this genome]
Cysteine biosynthesis, homocysteine + serine => cysteine (M00338)
Betaine biosynthesis, choline => betaine (M00555)
Glycine cleavage system (M00621)
